# Lipid metabolism > lipid degradation > fatty acid degradation > auxiliary degradation activities > acyl-CoA thioesterase

Organism: Secale cereale
Source: MapMan bin assignment (PLAZA 5.0)

Genes assigned to this bin (6):
- GWHGASIY012397
- GWHGASIY021681
- GWHGASIY010250
- GWHGASIY010367
- GWHGASIY025151
- GWHGASIY012347

Identifier: 5.7.3.5.4
Parent bin: Lipid metabolism > lipid degradation > fatty acid degradation > auxiliary degradation activities
